Organism: Aegilops tauschii
Source: MapMan bin assignment (PLAZA 5.0)

Genes assigned to this bin (2):
- AET2Gv21180600
- AET6Gv20633100

MapMan bin: Protein homeostasis > ubiquitin-proteasome system > ubiquitin-fold protein deconjugation > ubiquitin deconjugation > UCH deubiquitinase activities > deubiquitinase (UCH3)
Identifier: 19.2.3.1.3.2
Parent bin: Protein homeostasis > ubiquitin-proteasome system > ubiquitin-fold protein deconjugation > ubiquitin deconjugation > UCH deubiquitinase activities
